Methionine biosynthesis in Urbifossiella limnaea ETA A1

Genome GCF_007747215.1 (Planctomycetota); 5 of 10 orthologous groups present.

- ThrA, Homoserine dehydrogenase (COG0460; EC 1.1.1.3): ETAA1_RS17005 (WP_145240503.1, 438 aa)
- MetC, Cystathionine gamma-synthase (COG0626; EC 2.5.1.48): ETAA1_RS23040 (WP_145242680.1, 389 aa)
- MetH1, Methionine synthase I (cobalamin-dependent), methyltransferase domain (COG0646; EC 2.1.1.13): ETAA1_RS09105 (WP_145236623.1, 1203 aa)
- MetH2, Methionine synthase I, cobalamin-binding domain (COG1410; EC 2.1.1.13): ETAA1_RS09105 (WP_145236623.1, 1203 aa)
- MetK, S-adenosylmethionine synthetase (COG0192; EC 2.5.1.6): ETAA1_RS03455 (WP_145234330.1, 421 aa)
Not found in this genome: MetA (COG1897), MET2 (COG2021), MET17 (COG2873), MetE (COG0620), MetK2 (COG1812)
